A KEGG organism pathway
Organism: Trichophyton verrucosum (Eukaryotes > Fungi > Ascomycetes > Eurotiomycetes)
Genes are placed on KEGG's reference pathway by orthology. The organism may not use every step.

Genes
* TRV_00354: hypothetical protein [K01539; EC 7.2.2.13]
* TRV_02788: hypothetical protein [K01539; EC 7.2.2.13]
* TRV_02437: hypothetical protein [K10352]
* TRV_04383: hypothetical protein [K10364]
* TRV_03647: hypothetical protein [K10365]
* TRV_02786: hypothetical protein [K01689; EC 4.2.1.11]
* TRV_01132: hypothetical protein [K01490; EC 3.5.4.6]

This pathway is Cytoskeleton in muscle cells - Trichophyton verrucosum.
KEGG pathway tve04820
Class: Cellular Processes > Cell motility
